Cell wall organisation > lignin > monolignol biosynthesis
Solanum lycopersicum, MapMan bin assignment (MapMan store resource 539)

Identifier: 21.6.1
Parent bin: Cell wall organisation > lignin
Child terms with annotated genes: Cell wall organisation > lignin > monolignol biosynthesis > hydroxycinnamoyl-CoA:quinate/shikimate O-hydroxycinnamoyltransferase (HCT) (1); Cell wall organisation > lignin > monolignol biosynthesis > Cyt-P450 hydroxylase electron supply (2); Cell wall organisation > lignin > monolignol biosynthesis > p-coumaroyl shikimate/quinate 3'-hydroxylase (C3'H) (5); Cell wall organisation > lignin > monolignol biosynthesis > caffeoyl shikimate esterase (CSE) (1); Cell wall organisation > lignin > monolignol biosynthesis > caffeoyl-CoA 3-O-methyltransferase (CCoA-OMT) (10); Cell wall organisation > lignin > monolignol biosynthesis > cinnamoyl-CoA reductase (CCR) (2); Cell wall organisation > lignin > monolignol biosynthesis > ferulate 5-hydroxylase (F5H) (1); Cell wall organisation > lignin > monolignol biosynthesis > caffeic acid O-methyltransferase (COMT) (1); Cell wall organisation > lignin > monolignol biosynthesis > cinnamyl-alcohol dehydrogenase (1); Cell wall organisation > lignin > monolignol biosynthesis > Cyt-P450 hydroxylase scaffold protein (MSBP) (5)

Cell wall organisation > lignin > monolignol biosynthesis > hydroxycinnamoyl-CoA:quinate/shikimate O-hydroxycinnamoyltransferase (HCT) (1):
LOC101256271

Cell wall organisation > lignin > monolignol biosynthesis > Cyt-P450 hydroxylase electron supply (2):
LOC101247036 LOC101256479

Cell wall organisation > lignin > monolignol biosynthesis > p-coumaroyl shikimate/quinate 3'-hydroxylase (C3'H) (5):
LOC101246092, LOC101247849, LOC101261765, LOC101262063, LOC101262367

Cell wall organisation > lignin > monolignol biosynthesis > caffeoyl shikimate esterase (CSE) (1):
- LOC101254287 (caffeoylshikimate esterase)

Cell wall organisation > lignin > monolignol biosynthesis > caffeoyl-CoA 3-O-methyltransferase (CCoA-OMT) (10):
LOC101265187, LOC101265977, LOC101252173, LOC101253032, AnthOMT, LOC101260278, Solyc05g026350, LOC101245167, LOC101266196, LOC101265690

Cell wall organisation > lignin > monolignol biosynthesis > cinnamoyl-CoA reductase (CCR) (2):
- CCR2 (cinnamoyl-CoA reductase)
- CCR1 (cinnamoyl-CoA reductase)

Cell wall organisation > lignin > monolignol biosynthesis > ferulate 5-hydroxylase (F5H) (1):
- CYP84A2 (cytochrome P450 84A2)

Cell wall organisation > lignin > monolignol biosynthesis > caffeic acid O-methyltransferase (COMT) (1):
LOC101251452

Cell wall organisation > lignin > monolignol biosynthesis > cinnamyl-alcohol dehydrogenase (1):
- LOC101250635 (cinnamyl alcohol dehydrogenase 1)

Cell wall organisation > lignin > monolignol biosynthesis > Cyt-P450 hydroxylase scaffold protein (MSBP) (5):
- LOC101246317 (membrane steroid-binding protein 1)
- LOC101248794 (membrane-associated progesterone-binding protein 4)
- LOC101252978 (membrane steroid-binding protein 2)
- LOC101266944 (membrane steroid-binding protein 1)
- Solyc08g029160
